Gut microbiome atlas model msp_1273: Riboflavin metabolism
Organism: unclassified Bacteroidales (metagenomic species pangenome msp_1273)
4 reactions.
The model file names no subsystems; reactions are grouped by the subsystem or pathway that their identifiers have in BiGG, VMH, KEGG or MetaCyc, so a group may be only a fragment of its pathway.

- AMP + FMN => H2O + FAD in the cytosol. FAD nucleotidohydrolase (EC 3.6.1.9, 3.6.1.18), no gene assigned.
- ATP + FMN => PPi + FAD in the cytosol. ATP:FMN adenylyltransferase (EC 2.7.7.2), no gene assigned.
- H2O + FMN => Phosphate + H+ + Riboflavin in the cytosol. Riboflavin-5-phosphate phosphohydrolase (acid optimum) (EC 3.1.3.2), no gene assigned.
- ATP + Riboflavin => ADP + FMN in the cytosol. ATP:riboflavin 5'-phosphotransferase (EC 2.7.1.26), no gene assigned.